Flagellar assembly - Clostridium taeniosporum
KEGG pathway ctae02040
Organism: Clostridium taeniosporum (Prokaryotes > Bacteria > Clostridia > Clostridium)
Derived from the reference map by orthology, which does not show that the pathway is active here.
Class: Cellular Processes > Cell motility

## Genes
- BGI42_03985: flagellar hook-basal body complex protein FliE [K02408]
- BGI42_03990: flagellar M-ring protein FliF [K02409]
- BGI42_03995: flagellar motor switch protein FliG [K02410]
- BGI42_04000: flagellar biosynthesis protein [K02411]
- fliI (BGI42_04005): flagellar protein export ATPase FliI [K02412; EC 7.4.2.8]
- fliJ (BGI42_04010): flagellar export protein FliJ [K02413]
- BGI42_04015: flagellar hook-length control protein FliK [K02414]
- BGI42_04055: flagellar basal body protein FliL [K02415]
- BGI42_03835: flagellar motor switch protein FliM [K02416]
- BGI42_03840: flagellar motor switch phosphatase FliY [K02417]
- fliP (BGI42_04065): flagellar biosynthetic protein FliP [K02419]
- fliQ (BGI42_04070): flagellar biosynthetic protein FliQ [K02420]
- flhA (BGI42_04080): flagellar biosynthesis protein FlhA [K02400]
- flhB (BGI42_04075): flagellar biosynthesis protein FlhB [K13820]
- BGI42_03980: flagellar basal body rod protein FlgC [K02388]
- BGI42_04020: flagellar biosynthesis protein FlgD [K02389]
- BGI42_04030: flagellar biosynthesis protein FlgE [K02390]
- BGI42_04035: flagellar biosynthesis protein FlgE [K02390]
- flgG (BGI42_04110): flagellar basal body rod protein FlgG [K02391]
- flgG (BGI42_04115): flagellar basal body rod protein FlgG [K02392]
- BGI42_03855: flagellar hook-associated protein FlgK [K02396]
- flgL (BGI42_03860): flagellar hook-associated protein 3 [K02397]
- BGI42_03905: flagellin [K02406]
- BGI42_03965: flagellin [K02406]
- BGI42_13700: flagellin [K02406]
- BGI42_03890: hypothetical protein [K02407]
- fliS (BGI42_03885): flagellar protein FliS [K02422]
- BGI42_04045: motility protein A [K02556]
- BGI42_04050: chemotaxis protein MotB [K02557]
- flgM (BGI42_03845): flagellar biosynthesis anti-sigma factor FlgM [K02398]
- BGI42_04375: RNA polymerase sigma factor RpoD [K03086]
- BGI42_12055: RNA polymerase factor sigma-54 [K03092]
- BGI42_04100: FliA/WhiG family RNA polymerase sigma factor [K02405]
